Organism: Natronobacterium lacisalsi AJ5. Proteins placed by automatic annotation (unreviewed entries).

Member: deoxyhypusine synthase (EC 2.5.1.46). Genes: dys (C445_15456, M0LC63)
  [eIF5A protein]-L-lysine + spermidine = [eIF5A protein]-deoxyhypusine + propane-1,3-diamine [RHEA:33299]

Pathway: eIF5A hypusination (protein modification) in Natronobacterium lacisalsi AJ5.
